A KEGG organism pathway
Organism: Xanthomonas citri subsp. citri 306 (Prokaryotes > Bacteria > other Gammaproteobacteria > Xanthomonas)
The steps and any description are KEGG's general ones. This genome's genes are matched to them by orthology.

## Reactions
* 1-Hydroxymethylnaphthalene => 1-Naphthaldehyde. 1-Hydroxymethylnaphthalene + NAD+ <=> 1-Naphthaldehyde + NADH + H+ (R06917, EC 1.1.1.1). Catalysed by alcohol dehydrogenase: XAC2826; S-(hydroxymethyl)glutathione dehydrogenase / alcohol dehydrogenase: XAC0734, adhC (XAC0652).
* (2-Naphthyl)methanol => 2-Naphthaldehyde. (2-Naphthyl)methanol + NAD+ <=> 2-Naphthaldehyde + NADH + H+ (R06927, EC 1.1.1.1). Catalysed by alcohol dehydrogenase: XAC2826; S-(hydroxymethyl)glutathione dehydrogenase / alcohol dehydrogenase: XAC0734, adhC.

The pathway described above: Naphthalene degradation - Xanthomonas citri subsp. citri 306
KEGG pathway xac00626
Class: Metabolism > Xenobiotics biodegradation and metabolism
